Pathway: Galactose metabolism - Pochonia chlamydosporia
KEGG pathway pchm00052
Organism: Pochonia chlamydosporia (Eukaryotes > Fungi > Ascomycetes > Sordariomycetes)
Projected from a reference pathway through KEGG orthologs, so not all of it need apply to this organism.
Only part of this genome's gene assignments is listed here.
Class: Metabolism > Carbohydrate metabolism

Galactose degradation, Leloir pathway, galactose => alpha-D-glucose-1P (module M00632, complete in this genome)
1. D-Galactose <=> alpha-D-Galactose (R10619, EC 5.1.3.3). Catalysed by aldose 1-epimerase: VFPPC_01857, VFPPC_14332.
2. alpha-D-Galactose => alpha-D-Galactose 1-phosphate. ATP + alpha-D-Galactose <=> ADP + alpha-D-Galactose 1-phosphate (R01092, EC 2.7.1.6). Catalysed by galactokinase: VFPPC_05435.
3. alpha-D-Galactose 1-phosphate + UDP-glucose <=> UDP-alpha-D-galactose + D-Glucose 1-phosphate. UDP-glucose + alpha-D-Galactose 1-phosphate <=> D-Glucose 1-phosphate + UDP-alpha-D-galactose (R00955, EC 2.7.7.12). Catalysed by UDPglucose--hexose-1-phosphate uridylyltransferase: VFPPC_07642.
4. UDP-alpha-D-galactose <=> UDP-glucose. UDP-glucose <=> UDP-alpha-D-galactose (R00291, EC 5.1.3.2). Catalysed by UDP-glucose 4-epimerase: VFPPC_07581, VFPPC_10870.

Further reactions
- UDP-alpha-D-galactose <=> UDP-alpha-D-galactofuranose (R00505, EC 5.4.99.9). Catalysed by UDP-galactopyranose mutase: VFPPC_00916.
- D-Galactonate => 2-Dehydro-3-deoxy-D-galactonate. D-Galactonate <=> 2-Dehydro-3-deoxy-D-galactonate + H2O (R03033, EC 4.2.1.6). Catalysed by galactonate dehydratase: VFPPC_10798.
- D-Tagatose 6-phosphate <=> D-Tagatose 1,6-bisphosphate. D-Tagatose 6-phosphate + ATP <=> D-Tagatose 1,6-bisphosphate + ADP (R03236, EC 2.7.1.11). Catalysed by 6-phosphofructokinase 1: VFPPC_08600.
- D-Tagatose 6-phosphate <=> D-Tagatose 1,6-bisphosphate. CTP + D-Tagatose 6-phosphate <=> CDP + D-Tagatose 1,6-bisphosphate (R03237, EC 2.7.1.11). Catalysed by 6-phosphofructokinase 1: VFPPC_08600.
- D-Tagatose 6-phosphate <=> D-Tagatose 1,6-bisphosphate. UTP + D-Tagatose 6-phosphate <=> UDP + D-Tagatose 1,6-bisphosphate (R03238, EC 2.7.1.11). Catalysed by 6-phosphofructokinase 1: VFPPC_08600.
- D-Tagatose 6-phosphate <=> D-Tagatose 1,6-bisphosphate. ITP + D-Tagatose 6-phosphate <=> IDP + D-Tagatose 1,6-bisphosphate (R03239, EC 2.7.1.11). Catalysed by 6-phosphofructokinase 1: VFPPC_08600.
- D-Galactose => D-Galactonate. D-Galactose + Oxygen + H2O <=> D-Galactonate + Hydrogen peroxide (R01098, EC 1.1.3.9). Catalysed by galactose oxidase: VFPPC_10442, VFPPC_11364.
- Lactose => alpha-D-Glucose + D-Galactose. Lactose + H2O <=> alpha-D-Glucose + D-Galactose (R01678, EC 3.2.1.23). Catalysed by beta-galactosidase: VFPPC_01765, VFPPC_04869.
- alpha-D-Glucose <=> alpha-D-Glucose 6-phosphate. ATP + alpha-D-Glucose <=> ADP + alpha-D-Glucose 6-phosphate (R01786, EC 2.7.1.1). Catalysed by hexokinase: VFPPC_01459, VFPPC_08523, VFPPC_10849, VFPPC_14971, VFPPC_15123.
- Galactan => D-Galactose. Galactan + H2O <=> D-Galactose + Galactan (R01105, EC 3.2.1.23). Catalysed by beta-galactosidase: VFPPC_01765, VFPPC_04869.
- alpha-D-Galactosyl-(1->3)-1D-myo-inositol <=> D-Galactose + myo-Inositol. alpha-D-Galactosyl-(1->3)-1D-myo-inositol + H2O <=> myo-Inositol + D-Galactose (R01194, EC 3.2.1.22). Catalysed by alpha-galactosidase: VFPPC_05335, VFPPC_06917, VFPPC_07726, VFPPC_07836, VFPPC_09629, VFPPC_09630, VFPPC_10790, VFPPC_11066, VFPPC_11069, VFPPC_11915, VFPPC_13053.
- Raffinose => Sucrose. Raffinose + H2O <=> D-Galactose + Sucrose (R01103, EC 3.2.1.22). Catalysed by alpha-galactosidase: VFPPC_05335, VFPPC_06917, VFPPC_07726, VFPPC_07836, VFPPC_09629, VFPPC_09630, VFPPC_10790, VFPPC_11066, VFPPC_11069, VFPPC_11915, VFPPC_13053.
- Sucrose => D-Glucose + D-Fructose. Sucrose + H2O <=> D-Fructose + D-Glucose (R00801, EC 3.2.1.10, 3.2.1.20, 3.2.1.26). Catalysed by oligo-1,6-glucosidase: VFPPC_03911, VFPPC_06631; alpha-glucosidase: VFPPC_08042, VFPPC_09190, VFPPC_10701; beta-fructofuranosidase: VFPPC_05597, VFPPC_07128.
- Raffinose => Melibiose. Raffinose + H2O <=> Melibiose + D-Fructose (R02410, EC 3.2.1.26). Catalysed by beta-fructofuranosidase: VFPPC_05597, VFPPC_07128.
- Melibiose => D-Galactose + D-Glucose. Melibiose + H2O <=> D-Galactose + D-Glucose (R01101, EC 3.2.1.22). Catalysed by alpha-galactosidase: VFPPC_05335, VFPPC_06917, VFPPC_07726, VFPPC_07836, VFPPC_09629, VFPPC_09630, VFPPC_10790, VFPPC_11066, VFPPC_11069, VFPPC_11915, VFPPC_13053.
- Stachyose => D-Galactose + Raffinose. Stachyose + H2O <=> Raffinose + D-Galactose (R03634, EC 3.2.1.22). Catalysed by alpha-galactosidase: VFPPC_05335, VFPPC_06917, VFPPC_07726, VFPPC_07836, VFPPC_09629, VFPPC_09630, VFPPC_10790, VFPPC_11066, VFPPC_11069, VFPPC_11915, VFPPC_13053.
- Stachyose => D-Gal alpha 1->6D-Gal alpha 1->6D-Glucose. Stachyose + H2O <=> D-Gal alpha 1->6D-Gal alpha 1->6D-Glucose + D-Fructose (R03635, EC 3.2.1.26). Catalysed by beta-fructofuranosidase: VFPPC_05597, VFPPC_07128.
- D-Gal alpha 1->6D-Gal alpha 1->6D-Glucose => Melibiose + D-Galactose. D-Gal alpha 1->6D-Gal alpha 1->6D-Glucose + H2O <=> D-Galactose + Melibiose (R05549, EC 3.2.1.22). Catalysed by alpha-galactosidase: VFPPC_05335, VFPPC_06917, VFPPC_07726, VFPPC_07836, VFPPC_09629, VFPPC_09630, VFPPC_10790, VFPPC_11066, VFPPC_11069, VFPPC_11915, VFPPC_13053.
- D-Glucose 1-phosphate <=> UDP-glucose. UTP + D-Glucose 1-phosphate <=> Diphosphate + UDP-glucose (R00289, EC 2.7.7.9). Catalysed by UTP--glucose-1-phosphate uridylyltransferase: VFPPC_00414.
- D-Glucose 1-phosphate <=> alpha-D-Glucose 6-phosphate (R00959, EC 5.4.2.2). Catalysed by phosphoglucomutase: VFPPC_15095.
- 3-beta-D-Galactosyl-sn-glycerol <=> Glycerol + D-Galactose. 3-beta-D-Galactosyl-sn-glycerol + H2O <=> D-Galactose + Glycerol (R01104, EC 3.2.1.22). Catalysed by alpha-galactosidase: VFPPC_05335, VFPPC_06917, VFPPC_07726, VFPPC_07836, VFPPC_09629, VFPPC_09630, VFPPC_10790, VFPPC_11066, VFPPC_11069, VFPPC_11915, VFPPC_13053.
- Epimelibiose <=> D-Mannose + D-Galactose. Epimelibiose + H2O <=> D-Mannose + D-Galactose (R01329, EC 3.2.1.22). Catalysed by alpha-galactosidase: VFPPC_05335, VFPPC_06917, VFPPC_07726, VFPPC_07836, VFPPC_09629, VFPPC_09630, VFPPC_10790, VFPPC_11066, VFPPC_11069, VFPPC_11915, VFPPC_13053.
- Melibiitol <=> D-Sorbitol + D-Galactose. Melibiitol + H2O <=> D-Sorbitol + D-Galactose (R02926, EC 3.2.1.22). Catalysed by alpha-galactosidase: VFPPC_05335, VFPPC_06917, VFPPC_07726, VFPPC_07836, VFPPC_09629, VFPPC_09630, VFPPC_10790, VFPPC_11066, VFPPC_11069, VFPPC_11915, VFPPC_13053.

Modules complete in this genome
- Galactose degradation, Leloir pathway, galactose => alpha-D-glucose-1P (M00632)
- UDP-Gal biosynthesis, Gal => UDP-Gal (M00554)
- UDP-Galf biosynthesis, UDP-Glc => UDP-Galf (M01004)
